A KEGG organism pathway
Organism: Triticum dicoccoides (wild emmer wheat) (Eukaryotes > Plants > Monocots > Grass family)
Derived from the reference map by orthology, which does not show that the pathway is active here.

Interactions and regulation (reference wiring, genes placed by orthology):
- 119328506 [ATR]/119336362 [ATR] phosphorylates 119285668 [FANCI].
- The complex of 119294909 [FANCL] + 119321608 [UBE2T]/119362601 [UBE2T] ubiquitinates 119285668 [FANCI] and 119354505 [FANCD2]/119363761 [FANCD2].
- 119354505 [FANCD2]/119363761 [FANCD2] activates 119267072 [BRCA2]/119274983 [BRCA2] and 119332593 [FAN1]/119340972 [FAN1].
- 119332593 [FAN1]/119340972 [FAN1] activates 119270571 [MLH1]/119330353 [MLH1].
- The complex of 119318144 [BLM]/119355187 [BLM]/119364313 [BLM] + 119354978 [RMI1] + 119294663 [RMI2]/119294665 [RMI2] + 119284652 [TOP3] group (119284652 [TOP3], 119291510 [TOP3], 119302142 [TOP3], 119310952 [TOP3]) binds 119284924 [RFA1] group (119284924 [RFA1], 119291212 [RFA1], 119318107 [RFA1], 119323253 [RFA1], 119324153 [RFA1], 119359554 [RFA1], 119364499 [RFA1], 119293629 [RFA2], 119297882 [RFA2], 119317205 [RFA2], 119318685 [RFA2], 119324942 [RFA2], 119325553 [RFA2], 119327650 [RFA2], 119331437 [RFA2], 119341281 [RFA2], 119347896 [RFA2], 119355839 [RFA2], 119267835 [RPA3], 119267905 [RPA3], 119275715 [RPA3], 119275770 [RPA3], 119343527 [RPA3], 119343529 [RPA3], 119343744 [RPA3]).
- 119302829 [BRIP1]/119311518 [BRIP1] binds 119267072 [BRCA2]/119274983 [BRCA2].
- 119302829 [BRIP1]/119311518 [BRIP1] activates 119270571 [MLH1]/119330353 [MLH1].
- 119267072 [BRCA2]/119274983 [BRCA2] activates RAD51C.

Genes:
- 119362520: LOW QUALITY PROTEIN: DNA polymerase zeta catalytic subunit-like [K02350; EC 2.7.7.7]
- 119284652: DNA topoisomerase 3-alpha-like [K03165; EC 5.6.2.1]
- 119291510: DNA topoisomerase 3-alpha-like isoform X1 [K03165; EC 5.6.2.1]
- 119302142: DNA topoisomerase 3-beta-like [K03165; EC 5.6.2.1]
- 119310952: DNA topoisomerase 3-beta [K03165; EC 5.6.2.1]
- 119269042: DNA polymerase eta-like isoform X1 [K03509; EC 2.7.7.7]
- 119277038: DNA polymerase eta-like isoform X1 [K03509; EC 2.7.7.7]
- 119328506: serine/threonine-protein kinase ATR-like [K06640; EC 2.7.11.1]
- 119336362: serine/threonine-protein kinase ATR-like [K06640; EC 2.7.11.1]
- 119284924: replication protein A 70 kDa DNA-binding subunit B-like [K07466]
- 119291212: replication protein A 70 kDa DNA-binding subunit B-like [K07466]
- 119318107: replication protein A 70 kDa DNA-binding subunit A-like [K07466]
- 119323253: replication protein A 70 kDa DNA-binding subunit A-like [K07466]
- 119324153: replication protein A 70 kDa DNA-binding subunit C-like [K07466]
- 119359554: replication protein A 70 kDa DNA-binding subunit C-like [K07466]
- 119364499: replication protein A 70 kDa DNA-binding subunit C-like [K07466]
- 119270571: DNA mismatch repair protein MLH1-like [K08734]
- 119330353: DNA mismatch repair protein MLH1-like [K08734]
- 119267072: protein BREAST CANCER SUSCEPTIBILITY 2 homolog A-like isoform X1 [K08775]
- 119274983: protein BREAST CANCER SUSCEPTIBILITY 2 homolog B-like isoform X1 [K08775]
- 119278604: crossover junction endonuclease MUS81-like isoform X1 [K08991; EC 3.1.22.-]
- 119294909: E3 ubiquitin-protein ligase FANCL-like isoform X1 [K10606; EC 2.3.2.27]
- 119293629: replication factor A2 [K10739]
- 119297882: replication factor A2 [K10739]
- 119317205: replication factor A2 [K10739]
- 119318685: replication factor A2 [K10739]
- 119324942: replication factor A2 [K10739]
- 119325553: replication factor A2 [K10739]
- 119327650: replication factor A2 [K10739]
- 119331437: replication factor A2 [K10739]
- 119341281: replication factor A2 [K10739]
- 119347896: replication factor A2 [K10739]
- 119355839: replication factor A2 [K10739]
- 119267835: replication factor A3 [K10740]
- 119267905: replication factor A3 [K10740]
- 119275715: replication factor A3 [K10740]
- 119275770: replication factor A3 [K10740]
- 119343527: replication factor A3 [K10740]
- 119343529: replication factor A3 [K10740]
- 119343744: replication factor A3 [K10740]
- 119292267: DNA excision repair protein ERCC-4 [K10848; EC 3.1.-.-]
- 119304336: DNA excision repair protein ERCC-4 [K10848; EC 3.1.-.-]
- 119271850: DNA excision repair protein ERCC-1 [K10849]
- 119336381: DNA excision repair protein ERCC-1 [K10849]
- RAD51C (119363351): RAD51-like protein 2 [K10870]
- 119354505: Fanconi anemia group D2 protein-like isoform X1 [K10891]
- 119363761: Fanconi anemia group D2 protein-like [K10891]
- 119285668: Fanconi anemia group I protein-like [K10895]
- 119318144: ATP-dependent DNA helicase Q-like 3 [K10901; EC 5.6.2.4]
- 119355187: ATP-dependent DNA helicase Q-like 4A isoform X1 [K10901; EC 5.6.2.4]
- 119364313: ATP-dependent DNA helicase Q-like 4A isoform X1 [K10901; EC 5.6.2.4]
- 119354978: recQ-mediated genome instability protein 1-like [K10990]
- 119321608: uncharacterized protein LOC119321608 isoform X1 [K13960; EC 2.3.2.23]
- 119362601: uncharacterized protein LOC119362601 isoform X1 [K13960; EC 2.3.2.23]
- 119302829: Fanconi anemia group J protein homolog [K15362; EC 5.6.2.3]
- 119311518: Fanconi anemia group J protein homolog [K15362; EC 5.6.2.3]
- 119332593: fanconi-associated nuclease 1 homolog [K15363; EC 3.1.21.-, 3.1.4.1]
- 119340972: fanconi-associated nuclease 1 homolog [K15363; EC 3.1.21.-, 3.1.4.1]
- 119294663: uncharacterized protein LOC119294663 [K15365]
- 119294665: uncharacterized protein LOC119294665 [K15365]

This pathway is Fanconi anemia pathway - Triticum dicoccoides (wild emmer wheat).
KEGG pathway tdc03460
Class: Genetic Information Processing > Replication and repair
